EMBL GEMs Chlorobaculum limnaeum DSM 1677: Pentose phosphate pathway
Organism: Chlorobaculum limnaeum DSM 1677
11 reactions and 10 genes.
The model file names no subsystems; reactions are grouped by the subsystem or pathway that their identifiers have in BiGG, VMH, KEGG or MetaCyc, so a group may be only a fragment of its pathway.

reaction | equation | compartment | EC | gene rule | PMID
G6PBDH: Beta-D-Glucose-6-phosphate NADP+ 1-oxoreductase | NADP+ + Beta D glucose 6 phosphate -> 6-phospho-D-glucono-1,5-lactone + H+ + NADPH | cytosol | 1.1.1.49 | WP_069810662.1 | -
G6PDH2r: Glucose 6-phosphate dehydrogenase | D-Glucose 6-phosphate + NADP+ <-> 6-phospho-D-glucono-1,5-lactone + H+ + NADPH | cytosol | 1.1.1.49 | WP_069810662.1 | -
PGL: 6-phosphogluconolactonase | 6-phospho-D-glucono-1,5-lactone + H2O -> 6-Phospho-D-gluconate + H+ | cytosol | 3.1.1.31 | WP_069810658.1 | -
GND: Phosphogluconate dehydrogenase | 6-Phospho-D-gluconate + NADP+ -> CO2 + NADPH + D-Ribulose 5-phosphate | cytosol | 1.1.1.44 | WP_069810663.1 | -
RPE: Ribulose 5-phosphate 3-epimerase | D-Ribulose 5-phosphate <-> D-Xylulose 5-phosphate | cytosol | 5.1.3.1 | WP_069808812.1 | -
TKT1: Transketolase | Alpha-D-Ribose 5-phosphate + D-Xylulose 5-phosphate <-> Glyceraldehyde 3-phosphate + Sedoheptulose 7-phosphate | cytosol | 2.2.1.1 | WP_069810657.1 or (WP_069809688.1 and WP_069809959.1) | -
TALA: Transaldolase | Glyceraldehyde 3-phosphate + Sedoheptulose 7-phosphate <-> D-Erythrose 4-phosphate + D-Fructose 6-phosphate | cytosol | 2.2.1.2 | WP_069811081.1 | -
TKT2: Transketolase | D-Erythrose 4-phosphate + D-Xylulose 5-phosphate <-> D-Fructose 6-phosphate + Glyceraldehyde 3-phosphate | cytosol | 2.2.1.1 | WP_069810657.1 or (WP_069809688.1 and WP_069809959.1) | -
PFK_3: Phosphofructokinase (s7p) | ATP + Sedoheptulose 7-phosphate -> ADP + H+ + Sedoheptulose 1,7-bisphosphate | cytosol | 2.7.1.11 | WP_069808601.1 | -
SBP: Sedoheptulose-bisphosphatase | H2O + Sedoheptulose 1,7-bisphosphate -> Phosphate + Sedoheptulose 7-phosphate | cytosol | 3.1.3.37 | - | -
RPI: Ribose-5-phosphate isomerase | Alpha-D-Ribose 5-phosphate <-> D-Ribulose 5-phosphate | cytosol | 5.3.1.6 | WP_069809541.1 | -

Genes: WP_069810662.1, WP_069810663.1, WP_069808601.1, WP_069810658.1, WP_069808812.1, WP_069809541.1, WP_069811081.1, WP_069810657.1, WP_069809688.1, WP_069809959.1